Organism: Salarias fasciatus. Proteins placed by automatic annotation (unreviewed entries).

Sub-pathway: myo-inositol from D-glucose 6-phosphate
Step 1 of 2: inositol-3-phosphate synthase (EC 5.5.1.4). Genes: isyna1 (A0A672JC46)
  D-glucose 6-phosphate = 1D-myo-inositol 3-phosphate [RHEA:10716]
Step 2 of 2: inositol-phosphate phosphatase (EC 3.1.3.25). Genes: LOC115406122 (A0A672GBY1), LOC115394615 (A0A672J725)
  a myo-inositol phosphate + H2O = myo-inositol + phosphate [RHEA:24056]
Step 2 of 2: inositol-phosphate phosphatase (EC 3.1.3.25); D-galactose 1-phosphate phosphatase (EC 3.1.3.94). Genes: LOC115405457 (A0A672FP48)
  a myo-inositol phosphate + H2O = myo-inositol + phosphate [RHEA:24056]
  glycerol 2-phosphate + H2O = glycerol + phosphate [RHEA:13105]
  1D-myo-inositol 5-phosphate + H2O = myo-inositol + phosphate [RHEA:44156]
  1D-myo-inositol 6-phosphate + H2O = myo-inositol + phosphate [RHEA:44160]
  1D-myo-inositol 1-phosphate + H2O = myo-inositol + phosphate [RHEA:27670]
  alpha-D-galactose 1-phosphate + H2O = D-galactose + phosphate [RHEA:29315]
  1D-myo-inositol 2-phosphate + H2O = myo-inositol + phosphate [RHEA:44152]
  adenosine 2'-phosphate + H2O = adenosine + phosphate [RHEA:37343]
  1D-myo-inositol 3-phosphate + H2O = myo-inositol + phosphate [RHEA:30739]
  1D-myo-inositol 4-phosphate + H2O = myo-inositol + phosphate [RHEA:30735]
  alpha-D-glucose 1-phosphate + H2O = D-glucose + phosphate [RHEA:19933]
  D-glucose 6-phosphate + H2O = D-glucose + phosphate [RHEA:16689]
  beta-D-fructose 1-phosphate + H2O = D-fructose + phosphate [RHEA:35603]
  scyllo-inositol 1-phosphate + H2O = scyllo-inositol + phosphate [RHEA:82131]
Step 2 of 2: inositol-phosphate phosphatase (EC 3.1.3.25); D-galactose 1-phosphate phosphatase (EC 3.1.3.94). Genes: LOC115394623 (A0A672J730)
  a myo-inositol phosphate + H2O = myo-inositol + phosphate [RHEA:24056]
  1D-myo-inositol 3-phosphate + H2O = myo-inositol + phosphate [RHEA:30739]
  glycerol 2-phosphate + H2O = glycerol + phosphate [RHEA:13105]
  1D-myo-inositol 1-phosphate + H2O = myo-inositol + phosphate [RHEA:27670]
  alpha-D-galactose 1-phosphate + H2O = D-galactose + phosphate [RHEA:29315]
  1D-myo-inositol 6-phosphate + H2O = myo-inositol + phosphate [RHEA:44160]
  1D-myo-inositol 4-phosphate + H2O = myo-inositol + phosphate [RHEA:30735]
  adenosine 2'-phosphate + H2O = adenosine + phosphate [RHEA:37343]
  alpha-D-glucose 1-phosphate + H2O = D-glucose + phosphate [RHEA:19933]
  1D-myo-inositol 5-phosphate + H2O = myo-inositol + phosphate [RHEA:44156]
  1D-myo-inositol 2-phosphate + H2O = myo-inositol + phosphate [RHEA:44152]
  D-glucose 6-phosphate + H2O = D-glucose + phosphate [RHEA:16689]
  scyllo-inositol 1-phosphate + H2O = scyllo-inositol + phosphate [RHEA:82131]
  beta-D-fructose 1-phosphate + H2O = D-fructose + phosphate [RHEA:35603]
Step 2 of 2: inositol-phosphate phosphatase (EC 3.1.3.25); D-galactose 1-phosphate phosphatase (EC 3.1.3.94). Genes: LOC115394623 (A0A672J9N5)
  a myo-inositol phosphate + H2O = myo-inositol + phosphate [RHEA:24056]
  1D-myo-inositol 5-phosphate + H2O = myo-inositol + phosphate [RHEA:44156]
  alpha-D-galactose 1-phosphate + H2O = D-galactose + phosphate [RHEA:29315]
  alpha-D-glucose 1-phosphate + H2O = D-glucose + phosphate [RHEA:19933]
  1D-myo-inositol 2-phosphate + H2O = myo-inositol + phosphate [RHEA:44152]
  1D-myo-inositol 6-phosphate + H2O = myo-inositol + phosphate [RHEA:44160]
  glycerol 2-phosphate + H2O = glycerol + phosphate [RHEA:13105]
  1D-myo-inositol 4-phosphate + H2O = myo-inositol + phosphate [RHEA:30735]
  1D-myo-inositol 3-phosphate + H2O = myo-inositol + phosphate [RHEA:30739]
  1D-myo-inositol 1-phosphate + H2O = myo-inositol + phosphate [RHEA:27670]
  adenosine 2'-phosphate + H2O = adenosine + phosphate [RHEA:37343]
  beta-D-fructose 1-phosphate + H2O = D-fructose + phosphate [RHEA:35603]
  scyllo-inositol 1-phosphate + H2O = scyllo-inositol + phosphate [RHEA:82131]
  D-glucose 6-phosphate + H2O = D-glucose + phosphate [RHEA:16689]
Step 2 of 2: inositol-phosphate phosphatase (EC 3.1.3.25); D-galactose 1-phosphate phosphatase (EC 3.1.3.94). Genes: LOC115405457 (A0A672FV88)
  a myo-inositol phosphate + H2O = myo-inositol + phosphate [RHEA:24056]
  1D-myo-inositol 6-phosphate + H2O = myo-inositol + phosphate [RHEA:44160]
  1D-myo-inositol 2-phosphate + H2O = myo-inositol + phosphate [RHEA:44152]
  adenosine 2'-phosphate + H2O = adenosine + phosphate [RHEA:37343]
  alpha-D-galactose 1-phosphate + H2O = D-galactose + phosphate [RHEA:29315]
  1D-myo-inositol 1-phosphate + H2O = myo-inositol + phosphate [RHEA:27670]
  1D-myo-inositol 5-phosphate + H2O = myo-inositol + phosphate [RHEA:44156]
  alpha-D-glucose 1-phosphate + H2O = D-glucose + phosphate [RHEA:19933]
  1D-myo-inositol 3-phosphate + H2O = myo-inositol + phosphate [RHEA:30739]
  glycerol 2-phosphate + H2O = glycerol + phosphate [RHEA:13105]
  1D-myo-inositol 4-phosphate + H2O = myo-inositol + phosphate [RHEA:30735]
  beta-D-fructose 1-phosphate + H2O = D-fructose + phosphate [RHEA:35603]
  D-glucose 6-phosphate + H2O = D-glucose + phosphate [RHEA:16689]
  scyllo-inositol 1-phosphate + H2O = scyllo-inositol + phosphate [RHEA:82131]

Pathway: myo-inositol biosynthesis (polyol metabolism) in Salarias fasciatus.
